Pathway: Nitrogen metabolism - Pseudolactococcus paracarnosus
KEGG pathway lpaa00910
Organism: Pseudolactococcus paracarnosus (Prokaryotes > Bacteria > Bacilli > Pseudolactococcus)
Derived from the reference map by orthology, which does not show that the pathway is active here.
Class: Metabolism > Energy metabolism

## Reactions
- Carbamoyl phosphate => Carbamate. ATP + Carbamate <=> ADP + Carbamoyl phosphate (R01395, EC 2.7.2.2). Catalysed by carbamate kinase: BHS01_10000.
- Ammonia => L-Glutamine. ATP + L-Glutamate + Ammonia <=> ADP + Orthophosphate + L-Glutamine (R00253, EC 6.3.1.2). Catalysed by glutamine synthetase: BHS01_01715, BHS01_01720.
- L-Glutamate <=> Ammonia. L-Glutamate + NADP+ + H2O <=> 2-Oxoglutarate + Ammonia + NADPH + H+ (R00248, EC 1.4.1.13, 1.4.1.4). Catalysed by glutamate dehydrogenase (NADP+): BHS01_03720; glutamate synthase (NADPH) large chain: BHS01_03445; glutamate synthase (NADPH) small chain: BHS01_03450.
- L-Glutamine => L-Glutamate. 2 L-Glutamate + NADP+ <=> L-Glutamine + 2-Oxoglutarate + NADPH + H+ (R00114, EC 1.4.1.13). Catalysed by glutamate synthase (NADPH) large chain: BHS01_03445; glutamate synthase (NADPH) small chain: BHS01_03450.
- CO2 => HCO3-. HCO3- + H+ <=> CO2 + H2O (R10092, EC 4.2.1.1). Catalysed by carbonic anhydrase: BHS01_09305, BHS01_04595.
- 2-Nitropropane => Nitrite. Ethylnitronate + Oxygen + Reduced FMN <=> Acetaldehyde + Nitrite + FMN + H2O (R00025, EC 1.13.12.16). Catalysed by nitronate monooxygenase: BHS01_07425.
